Organism: Oryza brachyantha
Source: MapMan bin assignment (PLAZA 5.0)

Group-II intron (13):
- OB12G25210
- OB06G31120
- OB02G35170
- OB07G12190
- LOC102714617 (transcription termination factor MTERF4, chloroplastic)
- LOC102716813 (nuclear intron maturase 2, mitochondrial)
- OB09G24050
- LOC102710282 (CRS2-like protein, chloroplastic)
- OB03G43560
- LOC102704574 (nuclear intron maturase 1, mitochondrial)
- OB02G20220
- LOC102707127 (nuclear intron maturase 4, mitochondrial)
- LOC102709212 (pentatricopeptide repeat-containing protein At1g66345, mitochondrial)

Factor (1):
LOC102701476

Factor (1):
- LOC102722830 (pentatricopeptide repeat-containing protein At1g51965, mitochondrial)

Factor (1):
- OB10G15900

Factor (1):
OB05G13030

MapMan bin: RNA processing > organelle machinery > pre-mRNA splicing > mitochondrial RNA splicing
Identifier: 16.11.4.2
Parent bin: RNA processing > organelle machinery > pre-mRNA splicing
Child terms with annotated genes: RNA processing > organelle machinery > pre-mRNA splicing > mitochondrial RNA splicing > group-II intron splicing (13); RNA processing > organelle machinery > pre-mRNA splicing > mitochondrial RNA splicing > splicing factor (RUG3) (1); RNA processing > organelle machinery > pre-mRNA splicing > mitochondrial RNA splicing > splicing factor (ABO5) (1); RNA processing > organelle machinery > pre-mRNA splicing > mitochondrial RNA splicing > splicing factor (MTL1) (1); RNA processing > organelle machinery > pre-mRNA splicing > mitochondrial RNA splicing > splicing factor (CFM9) (1)
